Biosynthesis of siderophore group nonribosomal peptides - Halotalea alkalilenta
KEGG pathway haa01053
Organism: Halotalea alkalilenta (Prokaryotes > Bacteria > other Gammaproteobacteria > Halotalea)
Projected from a reference pathway through KEGG orthologs, so not all of it need apply to this organism.
Only part of this genome's gene assignments is listed here.
Class: Metabolism > Metabolism of terpenoids and polyketides

Reactions:
  Chorismate <=> Isochorismate (R01717, EC 5.4.4.2). Catalysed by isochorismate synthase: A5892_08010.
  Isochorismate => (2S,3S)-2,3-Dihydro-2,3-dihydroxybenzoate. Isochorismate + H2O <=> (2S,3S)-2,3-Dihydro-2,3-dihydroxybenzoate + Pyruvate (R03037, EC 3.3.2.1). Catalysed by bifunctional isochorismate lyase / aryl carrier protein: A5892_08000.
  (2S,3S)-2,3-Dihydro-2,3-dihydroxybenzoate => 2,3-Dihydroxybenzoate. (2S,3S)-2,3-Dihydro-2,3-dihydroxybenzoate + NAD+ <=> 2,3-Dihydroxybenzoate + NADH + H+ (R01505, EC 1.3.1.28). Catalysed by 2,3-dihydro-2,3-dihydroxybenzoate dehydrogenase: A5892_07995.
  2,3-Dihydroxybenzoate => Enterochelin. 6 ATP + 3 2,3-Dihydroxybenzoate + 3 L-Serine <=> Enterochelin + 6 AMP + 6 Diphosphate (R07644, EC 6.3.2.14). Catalysed by bifunctional isochorismate lyase / aryl carrier protein: A5892_08000; enterobactin synthetase component D / holo-[acyl-carrier protein] synthase: A5892_14465; 2,3-dihydroxybenzoate---[aryl-carrier protein] ligase: entE (A5892_08005); L-serine---[L-seryl-carrier protein] ligase: A5892_08020.
